EMBL GEMs Tepidimonas fonticaldi PL17: Lysine metabolism
Organism: Tepidimonas fonticaldi PL17
16 reactions and 8 genes.
The model file names no subsystems; reactions are grouped by the subsystem or pathway that their identifiers have in BiGG, VMH, KEGG or MetaCyc, so a group may be only a fragment of its pathway.

1. Lysine oxygenase, EC 1.13.12.2
   L-Lysine + O2 → CO2 + H+ + H2O + 5-Aminopentanamide  (cytosol)
   Genes: WP_068608127.1

2. APENTAMAH, EC 3.5.1.30
   H2O + 5-Aminopentanamide → 5-Aminopentanoate + Ammonia  (cytosol)
   Genes: WP_082955380.1

3. 5-aminopentanoate:2-oxoglutarate aminotransferase, EC 2.6.1.48
   2-Oxoglutarate + 5-Aminopentanoate ⇌ L-Glutamate + 5-Oxopentanoate  (cytosol)
   Genes: WP_068607553.1

4. 2 aminoadipate transaminase, EC 2.6.1.39
   L-Glutamate + 2 Oxoadipate ⇌ 2-Oxoglutarate + L 2 Aminoadipate  (cytosol)

5. Glutarate-semialdehyde:NAD+ oxidoreductase, EC 1.2.1.20
   H2O + Nicotinamide adenine dinucleotide + 5-Oxopentanoate → 2 H+ + Nicotinamide adenine dinucleotide - reduced + Glutarate  (cytosol)
   Genes: WP_068607572.1

6. Glutaryl-CoA synthetase, EC 6.2.1.6
   ATP + Coenzyme A + Glutarate → ADP + Phosphate + Glutaryl-CoA  (cytosol)
   Genes: WP_068607274.1

7. Glutaryl-CoA dehydrogenase (citosol), EC 1.3.99.7
   Flavin adenine dinucleotide oxidized + H+ + Glutaryl-CoA → Crotonoyl-CoA + CO2 + Flavin adenine dinucleotide reduced  (cytosol)
   Genes: WP_068607557.1

8. Lysine racemase, EC 5.1.1.9
   L-Lysine ⇌ D-Lysine  (cytosol)

9. D Lysinepyruvate aminotransferase
   Pyruvate + D-Lysine ⇌ D-Alanine + 6-Amino-2-oxohexanoate  (cytosol)

10. PPD2CSPp spontaneous cyclization reaction
   6-Amino-2-oxohexanoate ⇌ H2O + Delta1-Piperideine-2-carboxylate  (cytosol)

11. L PipecolateNADP 2 oxidoreductase, EC 1.5.1.21
   H+ + Nicotinamide adenine dinucleotide phosphate - reduced + Delta1-Piperideine-2-carboxylate → Nicotinamide adenine dinucleotide phosphate + L-Pipecolate  (cytosol)

12. L Pipecolateoxygen 1 6 oxidoreductase, EC 1.5.3.7
   O2 + L-Pipecolate → H+ + Hydrogen peroxide + 2,3,4,5-Tetrahydropyridine-2-carboxylate  (cytosol)

13. AAPSAS, EC 1.2.1.31, 1.4.1.18
   H+ + H2O + 2,3,4,5-Tetrahydropyridine-2-carboxylate ⇌ L 2 Aminoadipate 6 semialdehyde  (cytosol)

14. L-aminoadipate-semialdehyde dehydrogenase (NADH), EC 1.2.1.31
   H2O + Nicotinamide adenine dinucleotide + L 2 Aminoadipate 6 semialdehyde → 2 H+ + Nicotinamide adenine dinucleotide - reduced + L 2 Aminoadipate  (cytosol)

15. 2 Oxoadipatelipoamde 2 oxidoreductase decarboxylating and acceptor succinylating, EC 1.2.4.2
   H+ + 2 Oxoadipate + Lipoamide → CO2 + S-Glutaryldihydrolipoamide  (cytosol)
   Genes: WP_068609664.1

16. Glutaryl CoAdihydrolipoamide S succinyltransferase, EC 2.3.1.61
   Coenzyme A + S-Glutaryldihydrolipoamide → Dihydrolipoamide + Glutaryl-CoA  (cytosol)
   Genes: WP_068609667.1